Chlorophyll biosynthesis (light-independent) in Rubidibacter lacunae KORDI 51-2

Class: Porphyrin-containing compound metabolism. Proteins placed by automatic annotation (unreviewed entries).

Member: ferredoxin:protochlorophyllide reductase (ATP-dependent) (EC 1.3.7.7). Genes: chlL (KR51_00013810, U5DK36), chlN (KR51_00013800, U5DQU2), chlB (KR51_00001240, U5DR16)
  chlorophyllide a + oxidized 2[4Fe-4S]-[ferredoxin] + 2 ADP + 2 phosphate = protochlorophyllide a + reduced 2[4Fe-4S]-[ferredoxin] + 2 ATP + 2 H2O [RHEA:28202]
Member: magnesium-protoporphyrin IX monomethyl ester (oxidative) cyclase (EC 1.14.13.81). Genes: acsF (KR51_00026370, U5DJA7)
  Mg-protoporphyrin IX 13-monomethyl ester + 3 NADPH + 3 O2 + 2 H(+) = 3,8-divinyl protochlorophyllide a + 3 NADP(+) + 5 H2O [RHEA:33235]
